Pentose phosphate pathway in Gallaecimonas mangrovi HK-28

Genome GCF_003367375.1 (Gammaproteobacteria); 7 of 8 orthologous groups present.

- Zwf, Glucose-6-phosphate dehydrogenase (COG0364; EC 1.1.1.49): DW350_RS10320 (WP_115718793.1, 482 aa)
- Pgl, 6-phosphogluconolactonase (COG0363; EC 3.1.1.31): DW350_RS10315 (WP_192954647.1, 235 aa)
- Gnd, 6-phosphogluconate dehydrogenase (COG0362; EC 1.1.1.44): DW350_RS11050 (WP_115718926.1, 509 aa)
- Rpe, Ribulose-5-phosphate 3-epimerase (COG0036; EC 5.1.3.1): DW350_RS01720 (WP_115717193.1, 224 aa)
- RpiA, Ribose 5-phosphate isomerase A (COG0120; EC 5.3.1.6): DW350_RS02275 (WP_115717300.1, 217 aa)
- TktA, Transketolase (COG0021; EC 2.2.1.1): DW350_RS02195 (WP_115717284.1, 663 aa)
- TalB, Transaldolase (COG0176; EC 2.2.1.2): DW350_RS04300 (WP_115717689.1, 316 aa)
Not found in this genome: RpiB (COG0698)
